Arginine biosynthesis - Chlorella variabilis
KEGG pathway cvr00220
Organism: Chlorella variabilis (Eukaryotes > Plants > Green algae > Trebouxiophyceae)
Genes are placed on KEGG's reference pathway by orthology. The organism may not use every step.
Class: Metabolism > Amino acid metabolism

Ornithine biosynthesis, glutamate => ornithine (module M00028, complete in this genome):
1. L-Glutamate => N-Acetyl-L-glutamate. Acetyl-CoA + L-Glutamate <=> CoA + N-Acetyl-L-glutamate (R00259, EC 2.3.1.1). Catalysed by glutamate N-acetyltransferase / amino-acid N-acetyltransferase: CHLNCDRAFT_135738, CHLNCDRAFT_144765; amino-acid N-acetyltransferase: CHLNCDRAFT_7287.
2. N-Acetyl-L-glutamate => N-Acetyl-L-glutamate 5-phosphate. ATP + N-Acetyl-L-glutamate <=> ADP + N-Acetyl-L-glutamate 5-phosphate (R02649, EC 2.7.2.8). Catalysed by acetylglutamate kinase: CHLNCDRAFT_37029.
3. N-Acetyl-L-glutamate 5-phosphate => N-Acetyl-L-glutamate 5-semialdehyde. N-Acetyl-L-glutamate 5-semialdehyde + Orthophosphate + NADP+ <=> N-Acetyl-L-glutamate 5-phosphate + NADPH + H+ (R03443, EC 1.2.1.38). Catalysed by N-acetyl-gamma-glutamyl-phosphate reductase: CHLNCDRAFT_141716.
4. N-Acetyl-L-glutamate 5-semialdehyde => N-Acetylornithine. N-Acetylornithine + 2-Oxoglutarate <=> N-Acetyl-L-glutamate 5-semialdehyde + L-Glutamate (R02283, EC 2.6.1.11). Catalysed by acetylornithine aminotransferase: CHLNCDRAFT_35898.
5. N-Acetylornithine <=> L-Ornithine. N-Acetylornithine + L-Glutamate <=> L-Ornithine + N-Acetyl-L-glutamate (R02282, EC 2.3.1.35). Catalysed by glutamate N-acetyltransferase / amino-acid N-acetyltransferase: CHLNCDRAFT_135738, CHLNCDRAFT_144765.

Arginine biosynthesis, ornithine => arginine (module M00844, complete in this genome):
1. Carbamoyl phosphate + L-Ornithine => L-Citrulline. Carbamoyl phosphate + L-Ornithine <=> Orthophosphate + L-Citrulline (R01398, EC 2.1.3.3). Catalysed by ornithine carbamoyltransferase: CHLNCDRAFT_48133.
2. L-Citrulline + L-Aspartate => N-(L-Arginino)succinate. ATP + L-Citrulline + L-Aspartate <=> AMP + Diphosphate + N-(L-Arginino)succinate (R01954, EC 6.3.4.5). Catalysed by argininosuccinate synthase: CHLNCDRAFT_52216.
3. N-(L-Arginino)succinate => L-Arginine + Fumarate. N-(L-Arginino)succinate <=> Fumarate + L-Arginine (R01086, EC 4.3.2.1). Catalysed by argininosuccinate lyase: CHLNCDRAFT_26929.

Ornithine-ammonia cycle (module M00978, partly present):
1. Ammonia => L-Glutamine. ATP + L-Glutamate + Ammonia <=> ADP + Orthophosphate + L-Glutamine (R00253, EC 6.3.1.2). Catalysed by glutamine synthetase: CHLNCDRAFT_143431, CHLNCDRAFT_56005.
2. L-Glutamine => Carbamoyl phosphate. 2 ATP + L-Glutamine + HCO3- + H2O <=> 2 ADP + Orthophosphate + L-Glutamate + Carbamoyl phosphate (R00575, EC 6.3.5.5). Catalysed by carbamoyl-phosphate synthase large subunit: CHLNCDRAFT_49120; carbamoyl-phosphate synthase small subunit: CHLNCDRAFT_18988.
3. Carbamoyl phosphate => L-Citrulline. Reaction R01398 (CHLNCDRAFT_48133), as in step 1 of module M00844.
4. L-Citrulline => N-(L-Arginino)succinate. Reaction R01954 (CHLNCDRAFT_52216), as in step 2 of module M00844.
5. N-(L-Arginino)succinate => L-Arginine. Reaction R01086 (CHLNCDRAFT_26929), as in step 3 of module M00844.
6. L-Arginine => CO2 + Ammonia. Reaction R13308. No gene is listed for this step.

Further reactions:
- L-Glutamate <=> Ammonia. L-Glutamate + NAD+ + H2O <=> 2-Oxoglutarate + Ammonia + NADH + H+ (R00243, EC 1.4.1.3). Catalysed by glutamate dehydrogenase (NAD(P)+): CHLNCDRAFT_31314, CHLNCDRAFT_34336.
- L-Glutamate <=> Ammonia. L-Glutamate + NADP+ + H2O <=> 2-Oxoglutarate + Ammonia + NADPH + H+ (R00248, EC 1.4.1.3, 1.4.1.4). Catalysed by glutamate dehydrogenase (NAD(P)+): CHLNCDRAFT_31314, CHLNCDRAFT_34336; glutamate dehydrogenase (NADP+): CHLNCDRAFT_25065.
- L-Arginine <=> L-Citrulline. 2 L-Arginine + 4 Oxygen + 3 NADPH + 3 H+ <=> 2 Nitric oxide + 2 L-Citrulline + 3 NADP+ + 4 H2O (R00557, EC 1.14.13.39). Catalysed by nitric oxide-associated protein 1, plant: CHLNCDRAFT_141029.
- L-Glutamine => Ammonia. L-Glutamine + H2O <=> L-Glutamate + Ammonia (R00256, EC 6.3.5.5). Catalysed by carbamoyl-phosphate synthase large subunit: CHLNCDRAFT_49120; carbamoyl-phosphate synthase small subunit: CHLNCDRAFT_18988.
- Urea <=> Urea-1-carboxylate. ATP + Urea + HCO3- <=> ADP + Orthophosphate + Urea-1-carboxylate (R00774, EC 6.3.4.6). Catalysed by urea/guanidine carboxylase: CHLNCDRAFT_133810.
- 2-Oxoglutarate => L-Glutamate. L-Alanine + 2-Oxoglutarate <=> Pyruvate + L-Glutamate (R00258, EC 2.6.1.2). Catalysed by alanine transaminase: CHLNCDRAFT_29318; glutamate--glyoxylate aminotransferase: CHLNCDRAFT_57929.
- 2-Oxoglutarate => L-Glutamate. L-Aspartate + 2-Oxoglutarate <=> Oxaloacetate + L-Glutamate (R00355, EC 2.6.1.1). Catalysed by aspartate aminotransferase, chloroplastic: CHLNCDRAFT_137913; aspartate aminotransferase, cytoplasmic: CHLNCDRAFT_59799.

Modules complete in this genome:
- Ornithine biosynthesis, glutamate => ornithine (M00028)
- Arginine biosynthesis, ornithine => arginine (M00844)
